Tetrahydrobiopterin metabolism in Bacteroides luti DSM 26991
Subsystem of AGORA2 Bacteroides luti DSM 26991, a genome-scale metabolic model of Bacteroides luti DSM 26991, version 2.01. It holds 3 reactions and 2 genes.

reaction | equation | compartment | EC | gene rule | PMID
DHPR: 6, 7-Dihydropteridine Reductase | 6,7-dihydrobiopterin + H+ + NADH → NAD+ + 5,6,7,8-tetrahydrobiopterin | cytosol | 1.5.1.34 | BUC21_RS06020 | -
GTPCI: GTP Cyclohydrolase I | GTP + H2O → 7,8-dihydroneopterin 3-triphosphate(4-) + Formate + H+ | cytosol | 3.5.4.16 | BUC21_RS13665 | -
r0398: NADPH:6, 7-Dihydropteridine Oxidoreductase Ec:1.5.1.34 | 6,7-dihydrobiopterin + H+ + NADPH → NADP+ + 5,6,7,8-tetrahydrobiopterin | cytosol | - | BUC21_RS06020 | -